Protein lipoylation via endogenous pathway in Ascochyta rabiei

Class: Protein modification. Proteins placed by automatic annotation (unreviewed entries).

Sub-pathway: protein N(6)-(lipoyl)lysine from octanoyl-[acyl-carrier-protein]
Step 1 of 2: lipoyl(octanoyl) transferase (EC 2.3.1.181). Genes: ST47_g9143 (A0A162Y598)
  octanoyl-[ACP] + L-lysyl-[protein] = N(6)-octanoyl-L-lysyl-[protein] + holo-[ACP] + H(+) [RHEA:17665]
Step 2 of 2: lipoyl synthase (EC 2.8.1.8). Genes: ST47_g8385 (A0A162ZBM2)
  [[Fe-S] cluster scaffold protein carrying a second [4Fe-4S](2+) cluster] + N(6)-octanoyl-L-lysyl-[protein] + 2 oxidized [2Fe-2S]-[ferredoxin] + 2 S-adenosyl-L-methionine + 4 H(+) = [[Fe-S] cluster scaffold protein] + N(6)-[(R)-dihydrolipoyl]-L-lysyl-[protein] + 4 Fe(3+) + 2 hydrogen sulfide + 2 5'-deoxyadenosine + 2 L-methionine + 2 reduced [2Fe-2S]-[ferredoxin] [RHEA:16585]
